SRR22360824_bin.21 (ParkinsonLab/Chicken_microbiome): glycogen degradation II
Organism: Candidatus Gallimonas gallistercoris
12 reactions and 10 genes.

reaction | equation | compartment | EC | gene rule | PMID
D-Ribose 1,5-phosphomutase | Ribose 1-phosphate ⇌ ribose-5-phosphate | cytosol | 5.4.2.2, 2.7.5.1 | k141_157253_510_2474 | -
alpha-D-Hexose 1-phosphate 1,6-phosphomutase | alpha-D-Hexose 1-phosphate ⇌ alpha-D-Hexose 6-phosphate | cytosol | 5.4.2.2, 2.7.5.1 | k141_163402_2926_4263 | -
1,4-alpha-D-Glucan:orthophosphate alpha-D-glucosyltransferase | Phosphate + Starch → Glucose-1-phosphate + Amylose | cytosol | 2.4.1.1 | k141_152106_4913_5878 | -
alpha-D-Glucose 1-phosphate 1,6-phosphomutase | Glucose-1-phosphate ⇌ D-glucose-6-phosphate | cytosol | 5.4.2.2, 2.7.5.1 | k141_71903_1805_2695 | -
glycogen phosphorylase | Phosphate + branching glycogen ⇌ Glucose-1-phosphate + glycogen(n-1)branch | cytosol | 2.4.1.1 | k141_40304_6482_5022 | -
alpha-D-glucose 1,6-phosphomutase | Glucose-1-phosphate ⇌ beta-D-Glucose 6-phosphate | cytosol | 5.4.2.2, 2.7.5.1 | k141_40304_6482_5022 | -
Amylomaltase (maltotriose) | Maltose + Amylotriose ⇌ D-Glucose + Maltotetraose | cytosol | 2.4.1.25, 2.4.1.3 | k141_213539_7156_5741 | -
Amylomaltase (maltotetraose) | Maltose + Maltotetraose ⇌ D-Glucose + Maltopentaose | cytosol | 2.4.1.25, 2.4.1.3 | k141_213539_7156_5741 | -
Amylomaltase (maltopentaose) | Maltose + Maltopentaose ⇌ D-Glucose + Maltohexaose | cytosol | 2.4.1.25, 2.4.1.3 | k141_213539_7156_5741 | -
Amylomaltase (maltohexaose) | Maltose + Maltohexaose ⇌ D-Glucose + Maltoheptaose | cytosol | 2.4.1.25, 2.4.1.3 | k141_148132_2786_4519 or k141_54659_6635_4476 or k141_69913_3512_1707 | -
D-Ribose 1,5-phosphomutase | Ribose 1-phosphate ⇌ alpha-D-Ribose 5-phosphate | cytosol | 5.4.2.2, 2.7.5.1 | k141_64666_3898_2972 | -
R06185 | Phosphate + Dextrin → Glucose-1-phosphate + Amylose | cytosol | 2.4.1.1 | k141_157253_510_2474 | -

Genes: k141_71903_1805_2695, k141_157253_510_2474, k141_163402_2926_4263, k141_152106_4913_5878, k141_213539_7156_5741, k141_148132_2786_4519, k141_54659_6635_4476, k141_69913_3512_1707, k141_40304_6482_5022, k141_64666_3898_2972